Pathway: One carbon pool by folate - Spiroplasma chrysopicola
KEGG pathway scr00670
Organism: Spiroplasma chrysopicola (Prokaryotes > Bacteria > Mycoplasmatota > Spiroplasma)
Derived from the reference map by orthology, which does not show that the pathway is active here.
Class: Metabolism > Metabolism of cofactors and vitamins

C1-unit interconversion, prokaryotes (module M00140, complete in this genome)
(1) Tetrahydrofolate <=> 5,10-Methylenetetrahydrofolate. 5,10-Methylenetetrahydrofolate + Glycine + H2O <=> Tetrahydrofolate + L-Serine (R00945, EC 2.1.2.1). Catalysed by glycine hydroxymethyltransferase: glyA (SCHRY_v1c09750).
(2) 5,10-Methylenetetrahydrofolate <=> 5,10-Methenyltetrahydrofolate. 5,10-Methylenetetrahydrofolate + NADP+ <=> 5,10-Methenyltetrahydrofolate + NADPH (R01220, EC 1.5.1.5). Catalysed by methylenetetrahydrofolate dehydrogenase (NADP+) / methenyltetrahydrofolate cyclohydrolase: folD (SCHRY_v1c05960).
(3) 5,10-Methenyltetrahydrofolate <=> 10-Formyltetrahydrofolate. 5,10-Methenyltetrahydrofolate + H2O <=> 10-Formyltetrahydrofolate + H+ (R01655, EC 3.5.4.9). Catalysed by methylenetetrahydrofolate dehydrogenase (NADP+) / methenyltetrahydrofolate cyclohydrolase: folD.
(4) 10-Formyltetrahydrofolate <=> Tetrahydrofolate. Tetrahydrofolate + Formate + ATP <=> ADP + Orthophosphate + 10-Formyltetrahydrofolate (R00943, EC 6.3.4.3). Catalysed by formate--tetrahydrofolate ligase: fhs (SCHRY_v1c05950).

Further reactions
* L-Methionine => S-Adenosyl-L-methionine. Orthophosphate + Diphosphate + S-Adenosyl-L-methionine <=> ATP + L-Methionine + H2O (R00177, EC 2.5.1.6). Catalysed by S-adenosylmethionine synthetase: metK (SCHRY_v1c01040).
* 5,10-Methylenetetrahydrofolate <=> Dihydrofolate. dUMP + 5,10-Methylenetetrahydrofolate <=> Dihydrofolate + dTMP (R02101, EC 2.1.1.45). Catalysed by thymidylate synthase: thyA (SCHRY_v1c03640).
* Dihydrofolate <=> Tetrahydrofolate. Tetrahydrofolate + NAD+ <=> Dihydrofolate + NADH + H+ (R00936, EC 1.5.1.3). Catalysed by dihydrofolate reductase: dfrA (SCHRY_v1c03650).
* Dihydrofolate <=> Tetrahydrofolate. Tetrahydrofolate + NADP+ <=> Dihydrofolate + NADPH + H+ (R00939, EC 1.5.1.3). Catalysed by dihydrofolate reductase: dfrA.
* Folinic acid => 5,10-Methenyltetrahydrofolate. ATP + Folinic acid + H+ <=> ADP + Orthophosphate + 5,10-Methenyltetrahydrofolate (R02301, EC 6.3.3.2). Catalysed by 5-formyltetrahydrofolate cyclo-ligase: SCHRY_v1c09580.
* Folate => Tetrahydrofolate. Tetrahydrofolate + 2 NAD+ <=> Folate + 2 NADH + 2 H+ (R00937, EC 1.5.1.3). Catalysed by dihydrofolate reductase: dfrA.
* Folate => Tetrahydrofolate. Tetrahydrofolate + 2 NADP+ <=> Folate + 2 NADPH + 2 H+ (R00940, EC 1.5.1.3). Catalysed by dihydrofolate reductase: dfrA.
* Folate <=> Dihydrofolate. Dihydrofolate + NAD+ <=> Folate + NADH + H+ (R02235, EC 1.5.1.3). Catalysed by dihydrofolate reductase: dfrA.
* Folate <=> Dihydrofolate. Dihydrofolate + NADP+ <=> Folate + NADPH + H+ (R02236, EC 1.5.1.3). Catalysed by dihydrofolate reductase: dfrA.

Other genes on the map
* pdhD (SCHRY_v1c02780): pyruvate dehydrogenase E3 component [K00382; EC 1.8.1.4]

Modules complete in this genome
* C1-unit interconversion, prokaryotes (M00140)
